MapMan bin: Protein biosynthesis > ribosome biogenesis > large ribosomal subunit (LSU) > LSU processome > pre-60S ribosomal subunit nuclear export > export factor (ARX1)
Species: Trifolium pratense
Database: MapMan bin assignment (PLAZA 5.0)
Identifier: 17.1.2.2.2.2
Parent bin: Protein biosynthesis > ribosome biogenesis > large ribosomal subunit (LSU) > LSU processome > pre-60S ribosomal subunit nuclear export

Genes assigned to this bin (2):
- TPR.G35448
- TPR.G9215
